Hydrolases: acting on ester bonds (EC 3.1) in the metabolic network rhea_SYNY3 of Synechocystis sp. (strain ATCC 27184 / PCC 6803 / Kazusa)

- sedoheptulose-bisphosphatase: D-sedoheptulose 1,7-bisphosphate + H2O <=> D-sedoheptulose 7-phosphate + phosphate [generic compartment 1]. Genes: slr2094. EC 3.1.3.37, 3.1.3.11
- inositol-phosphate phosphatase: myo-inositol + phosphate <=> a myo-inositol phosphate + H2O [generic compartment 1]. Genes: sll1383. EC 3.1.3.25
- 1,4-dihydroxy-2-naphthoyl-CoA hydrolase: 1,4-dihydroxy-2-naphthoyl-CoA + H2O <=> CoA + H(+) + 1,4-dihydroxy-2-naphthoate [generic compartment 1]. Genes: slr0204. EC 3.1.2.28
- protein-tyrosine-phosphatase: L-tyrosyl-[protein] + phosphate <=> rheaG:10137 + H2O [generic compartment 1]. Genes: arsC or slr0328. EC 3.1.3.48
- carboxymethylenebutenolidase: 4-oxohex-2-enedioate + H(+) <=> 2-(5-oxo-2,5-dihydrofuran-2-ylidene)acetate + H2O [generic compartment 1]. Genes: sll1298. EC 3.1.1.45
- D-aminoacyl-tRNA deacylase: a tRNA + a D-alpha-amino acid <=> a D-aminoacyl-tRNA + H2O [generic compartment 1]. Genes: dtd3. EC 3.1.1.96
- hydroxyacylglutathione hydrolase: an S-(2-hydroxyacyl)glutathione + H2O <=> glutathione + a 2-hydroxy carboxylate [generic compartment 1]. Genes: gloB. EC 3.1.2.6
- D-aminoacyl-tRNA deacylase: tRNA(Tyr) + D-tyrosine <=> D-tyrosyl-tRNA(Tyr) + H2O [generic compartment 1]. Genes: dtd3. EC 3.1.1.96
- peptidyl-tRNA hydrolase: a tRNA + an N-acyl-L-amino acid <=> an N-acyl-L-alpha-aminoacyl-tRNA + H2O [generic compartment 1]. Genes: pth. EC 3.1.1.29
- 6-phosphogluconolactonase: 6-phospho-D-glucono-1,5-lactone + H2O <=> 6-phospho-D-gluconate + H(+) [generic compartment 1]. Genes: devB. EC 3.1.1.31
- guanosine-3',5'-bis(diphosphate) 3'-diphosphatase: GDP + diphosphate + H(+) <=> guanosine 3',5'-bis(diphosphate) + H2O [generic compartment 1]. Genes: slr1325. EC 3.1.7.2
- 2-phosphosulfolactate phosphatase: (2R)-O-phospho-3-sulfolactate + H2O <=> (2R)-3-sulfolactate + phosphate [generic compartment 1]. Genes: comB. EC 3.1.3.71
- glucosylglycerol 3-phosphatase: 2-O-(alpha-D-glucopyranosyl)glycerol + phosphate <=> 2-O-(alpha-D-glucopyranosyl)-sn-glycerol 3-phosphate + H2O [generic compartment 1]. Genes: slr0746. EC 3.1.3.69
- 5'-nucleotidase: a ribonucleoside + phosphate <=> a ribonucleoside 5'-phosphate + H2O [generic compartment 1]. Genes: sll1108 or sll1459. EC 3.1.3.5
- fructose-bisphosphatase: beta-D-fructose 6-phosphate + phosphate <=> beta-D-fructose 1,6-bisphosphate + H2O [generic compartment 1]. Genes: fbp or slr2094. EC 3.1.3.11
